Organism: Paracoccus onubensis. Proteins placed by automatic annotation (unreviewed entries).

Member: long-chain-acyl-CoA dehydrogenase (EC 1.3.8.8); medium-chain acyl-CoA dehydrogenase (EC 1.3.8.7). Genes: D3P04_08875 (A0A418SY69)
  a long-chain 2,3-saturated fatty acyl-CoA + oxidized [electron-transfer flavoprotein] + H(+) = a long-chain (2E)-enoyl-CoA + reduced [electron-transfer flavoprotein] [RHEA:17721]
  a medium-chain 2,3-saturated fatty acyl-CoA + oxidized [electron-transfer flavoprotein] + H(+) = a medium-chain (2E)-enoyl-CoA + reduced [electron-transfer flavoprotein] [RHEA:14477]
Member: 3-hydroxyacyl-CoA dehydrogenase (EC 1.1.1.35). Genes: D3P04_17400 (A0A418SQL8), D3P04_08885 (A0A418SYF6), D3P04_02510 (A0A418T8N0)
  a (3S)-3-hydroxyacyl-CoA + NAD(+) = a 3-oxoacyl-CoA + NADH + H(+) [RHEA:22432]

Pathway: fatty acid beta-oxidation (lipid metabolism) in Paracoccus onubensis.
